UDP-D-xylose biosynthesis

Organism: Coffea canephora
Source: Plant Reactome R-CCN-1119563

Inferred computationally, by protein orthology, from the curated rice pathway; names of forms and residue numbers follow that pathway's proteins.

Parent pathway: Carbohydrate metabolism

Steps:

(1) UDP-glucuronate decarboxylase
Equation: UDP-GlcA => UDP-Xyl + CO2
Location: cytosol
Catalyst: UDP-glucuronate decarboxylase., UDP-glucuronate decarboxylase activity (EC 4.1.1.35)
Where:
  UDP-GlcA = UDP-alpha-D-glucuronate(3-)
  UDP-Xyl = UDP-alpha-D-xylose(2-)
  UDP-glucuronate decarboxylase. = any of GSCOC_T00029848001, GSCOC_T00024074001

Participating genes (2): GSCOC_T00024074001, GSCOC_T00029848001